# Solute transport > carrier-mediated transport > IT superfamily

Organism: Cyanidioschyzon merolae
Source: MapMan bin assignment (Mercator4 X4, Ensembl Plants 39)

Solute transport > carrier-mediated transport > IT superfamily > proton:sodium cation antiporter (NHD-type) (1):
- CYME_CMJ093C (similar to Na+/H+ antiporter)

Identifier: 24.2.7
Parent bin: Solute transport > carrier-mediated transport
Child terms with annotated genes: Solute transport > carrier-mediated transport > IT superfamily > proton:sodium cation antiporter (NHD-type) (1)
